L-serine biosynthesis in Hasllibacter halocynthiae

Class: Amino-acid biosynthesis. Proteins placed by automatic annotation (unreviewed entries).

Sub-pathway: L-serine from 3-phospho-D-glycerate
Step 1 of 3: phosphoglycerate dehydrogenase (EC 1.1.1.95); 2-oxoglutarate reductase (EC 1.1.1.399). Genes: BCF33_1733 (A0A2T0X1Q6)
  (2R)-3-phosphoglycerate + NAD(+) = 3-phosphooxypyruvate + NADH + H(+) [RHEA:12641]
  (R)-2-hydroxyglutarate + NAD(+) = 2-oxoglutarate + NADH + H(+) [RHEA:49612]
Step 2 of 3: phosphoserine transaminase (EC 2.6.1.52). Genes: BCF33_1732 (A0A2T0X1P2)
  O-phospho-L-serine + 2-oxoglutarate = 3-phosphooxypyruvate + L-glutamate [RHEA:14329]
Step 3 of 3: phosphoserine phosphatase (EC 3.1.3.3). Genes: BCF33_1730 (A0A2T0X1P8)
  O-phospho-L-serine + H2O = L-serine + phosphate [RHEA:21208]
  O-phospho-D-serine + H2O = D-serine + phosphate [RHEA:24873]
